A KEGG organism pathway
Organism: Mycobacteroides chelonae (Prokaryotes > Bacteria > Actinomycetota > Mycobacteroides)
Genes are placed on KEGG's reference pathway by orthology. The organism may not use every step.
Only part of this genome's gene assignments is listed here.

[Reactions]
* Chloroacetaldehyde => Chloroacetic acid. Chloroacetaldehyde + NAD+ + H2O <=> Chloroacetic acid + NADH + H+ (R05286, EC 1.2.1.3). Catalysed by aldehyde dehydrogenase (NAD+): BB28_06045, BB28_22945, BB28_23505.
* Chloroacetic acid => Glycolate. Chloroacetic acid + H2O <=> Glycolate + Hydrochloric acid (R05287, EC 3.8.1.2). Catalysed by 2-haloacid dehalogenase: BB28_14330.
* trans-3-Chloro-2-propene-1-ol => trans-3-Chloroallyl aldehyde. trans-3-Chloro-2-propene-1-ol + NAD+ <=> trans-3-Chloroallyl aldehyde + NADH + H+ (R05233, EC 1.1.1.1). Catalysed by S-(hydroxymethyl)glutathione dehydrogenase / alcohol dehydrogenase: BB28_23280.
* trans-3-Chloroallyl aldehyde => trans-3-Chloroacrylic acid. trans-3-Chloroallyl aldehyde + H2O <=> trans-3-Chloroacrylic acid + 2 H+ (R05237, EC 1.2.1.3). Catalysed by aldehyde dehydrogenase (NAD+): BB28_06045, BB28_22945, BB28_23505.
* cis-3-Chloro-2-propene-1-ol => cis-3-Chloroallyl aldehyde. cis-3-Chloro-2-propene-1-ol + NAD+ <=> cis-3-Chloroallyl aldehyde + NADH + H+ (R05234, EC 1.1.1.1). Catalysed by S-(hydroxymethyl)glutathione dehydrogenase / alcohol dehydrogenase: BB28_23280.
* cis-3-Chloroallyl aldehyde => cis-3-Chloroacrylic acid. cis-3-Chloroallyl aldehyde + H2O <=> cis-3-Chloroacrylic acid + 2 H+ (R05238, EC 1.2.1.3). Catalysed by aldehyde dehydrogenase (NAD+): BB28_06045, BB28_22945, BB28_23505.

The pathway described above: Chloroalkane and chloroalkene degradation - Mycobacteroides chelonae
KEGG pathway mche00625
Class: Metabolism > Xenobiotics biodegradation and metabolism
